Nicotinate and nicotinamide metabolism in unclassified Sutterella (metagenomic species pangenome msp_0749)
Subsystem of Gut microbiome atlas model msp_0749, a genome-scale metabolic model of unclassified Sutterella (metagenomic species pangenome msp_0749). It holds 14 reactions.
The model file names no subsystems; reactions are grouped by the subsystem or pathway that their identifiers have in BiGG, VMH, KEGG or MetaCyc, so a group may be only a fragment of its pathway.

1. NAD+ phosphohydrolase, EC 3.6.1.22, 3.6.1.9
   H2O + NAD -> AMP + Nicotinamide ribonucleotide  (cytosol)

2. ATP:nicotinamide-nucleotide adenylyltransferase, EC 2.7.7.1, 2.7.7.18
   ATP + Nicotinamide ribonucleotide <-> NAD + PPi  (cytosol)

3. Nicotinamide-D-ribonucleotide amidohydrolase, EC 3.5.1.42
   H2O + Nicotinamide ribonucleotide -> NH3 + Nicotinate ribonucleotide  (cytosol)

4. Nicotinate D-ribonucleotide:pyrophosphate phosphoribosyltransferase, EC 2.4.2.11
   PPi + Nicotinate ribonucleotide <-> H+ + PRPP + Niacin  (cytosol)

5. Nicotinate D-ribonucleoside:orthophosphate ribosyltransferase, EC 2.4.2.1
   Phosphate + Nicotinate D-ribonucleoside <-> Niacin + Ribose 1-phosphate  (cytosol)

6. N-Ribosylnicotinamide:orthophosphate ribosyltransferase, EC 2.4.2.1
   Phosphate + N-Ribosylnicotinamide <-> Nicotinamide + Ribose 1-phosphate  (cytosol)

7. ATP:nicotinamide-nucleotide adenylyltransferase, EC 2.7.7.1, 2.7.7.18
   ATP + Nicotinate ribonucleotide <-> PPi + Deamido-NAD  (cytosol)

8. Deamino-NAD+:ammonia ligase (AMP-forming), EC 6.3.1.5
   ATP + NH3 + Deamido-NAD -> NAD + PPi + AMP  (cytosol)

9. Deamido-NAD+:L-glutamine amido-ligase (AMP-forming), EC 6.3.5.1
   H2O + ATP + L-Glutamine + Deamido-NAD -> NAD + PPi + AMP + L-Glutamate  (cytosol)

10. Deamino-NAD+ nucleotidohydrolase, EC 3.6.1.9, 3.6.1.22
   H2O + Deamido-NAD -> AMP + Nicotinate ribonucleotide  (cytosol)

11. Nicotinate D-ribonucleotide phosphohydrolase, EC 3.1.3.5
   H2O + Nicotinate ribonucleotide -> Phosphate + H+ + Nicotinate D-ribonucleoside  (cytosol)

12. Nicotinamide ribonucleotide phosphohydrolase, EC 3.1.3.5
   H2O + Nicotinamide ribonucleotide -> Phosphate + H+ + N-Ribosylnicotinamide  (cytosol)

13. N-Ribosylnicotinamide ribohydrolase, EC 3.2.2.1
   H2O + N-Ribosylnicotinamide -> H+ + D-Ribose + Nicotinamide  (cytosol)

14. quinolinate synthase, EC 2.5.1.72
   Glycerone-phosphate + Iminoaspartate -> 2 H2O + Phosphate + H+ + Quinolinate  (cytosol)